Pathway: Nicotinate and nicotinamide metabolism - Aneurinibacillus thermoaerophilus
KEGG pathway athe00760
Organism: Aneurinibacillus thermoaerophilus (Prokaryotes > Bacteria > Bacilli > Aneurinibacillus)
The steps and any description are KEGG's general ones. This genome's genes are matched to them by orthology.
Class: Metabolism > Metabolism of cofactors and vitamins

NAD biosynthesis, aspartate => quinolinate => NAD (module M00115, complete in this genome)
1) L-Aspartate => Iminoaspartate. L-Aspartate + Oxygen <=> Iminoaspartate + Hydrogen peroxide (R00481, EC 1.4.3.16). Catalysed by L-aspartate oxidase: nadB (K3F53_00645).
2) Iminoaspartate => Quinolinate. Quinolinate + 2 H2O + Orthophosphate <=> Iminoaspartate + Glycerone phosphate (R04292, EC 2.5.1.72). Catalysed by quinolinate synthase: nadA (K3F53_00640).
3) Quinolinate => Nicotinate D-ribonucleotide. Nicotinate D-ribonucleotide + Diphosphate + CO2 <=> Quinolinate + 5-Phospho-alpha-D-ribose 1-diphosphate (R03348, EC 2.4.2.19). Catalysed by nicotinate-nucleotide pyrophosphorylase (carboxylating): nadC (K3F53_00650).
4) Nicotinate D-ribonucleotide <=> Deamino-NAD+. ATP + Nicotinate D-ribonucleotide <=> Diphosphate + Deamino-NAD+ (R03005, EC 2.7.7.18). Catalysed by nicotinate-nucleotide adenylyltransferase: K3F53_13730.
5) Deamino-NAD+ => NAD+. ATP + Deamino-NAD+ + Ammonia <=> AMP + Diphosphate + NAD+ (R00189, EC 6.3.1.5). Catalysed by NAD+ synthase: nadE (K3F53_08435).

Further reactions
  Succinate semialdehyde => Succinate. Succinate semialdehyde + NAD+ + H2O <=> Succinate + NADH + H+ (R00713, EC 1.2.1.16). Catalysed by succinate-semialdehyde dehydrogenase / glutarate-semialdehyde dehydrogenase: K3F53_10675, K3F53_14275.
  Succinate semialdehyde => Succinate. Succinate semialdehyde + NADP+ + H2O <=> Succinate + NADPH + H+ (R00714, EC 1.2.1.16, 1.2.1.79). Catalysed by succinate-semialdehyde dehydrogenase / glutarate-semialdehyde dehydrogenase: K3F53_10675, K3F53_14275.
  Nicotinate D-ribonucleotide <=> Nicotinate. Nicotinate D-ribonucleotide + Diphosphate + ADP + Orthophosphate <=> Nicotinate + 5-Phospho-alpha-D-ribose 1-diphosphate + ATP + H2O + H+ (R01724, EC 6.3.4.21). Catalysed by nicotinate phosphoribosyltransferase: K3F53_09160, K3F53_13760.
  Nicotinate D-ribonucleotide => Nicotinate D-ribonucleoside. Nicotinate D-ribonucleotide + H2O <=> Nicotinate D-ribonucleoside + Orthophosphate (R03346, EC 3.1.3.5). Catalysed by 5'-nucleotidase: K3F53_15645; 5'/3'-nucleotidase: surE (K3F53_05835).
  Nicotinate D-ribonucleoside <=> Nicotinate. Nicotinate D-ribonucleoside + Orthophosphate <=> Nicotinate + alpha-D-Ribose 1-phosphate + H+ (R02295, EC 2.4.2.1). Catalysed by purine-nucleoside phosphorylase: K3F53_05990, K3F53_05995.
  Nicotinamide D-ribonucleotide <=> NAD+. ATP + Nicotinamide D-ribonucleotide <=> Diphosphate + NAD+ (R00137, EC 2.7.7.18). Catalysed by nicotinate-nucleotide adenylyltransferase: K3F53_13730.
  NAD+ => NADP+. ATP + NAD+ <=> ADP + NADP+ (R00104, EC 2.7.1.23). Catalysed by NAD+ kinase: K3F53_12440.
  Nicotinamide D-ribonucleotide => Nicotinamide-beta-riboside. Nicotinamide D-ribonucleotide + H2O <=> Nicotinamide-beta-riboside + Orthophosphate (R02323, EC 3.1.3.5). Catalysed by 5'-nucleotidase: K3F53_15645; 5'/3'-nucleotidase: surE.
  Nicotinamide-beta-riboside <=> Nicotinamide. Nicotinamide-beta-riboside + Orthophosphate <=> Nicotinamide + alpha-D-Ribose 1-phosphate (R02294, EC 2.4.2.1). Catalysed by purine-nucleoside phosphorylase: K3F53_05990, K3F53_05995.

Modules complete in this genome
  NAD biosynthesis, aspartate => quinolinate => NAD (M00115)
